Organism: Acidocella aromatica. Proteins placed by automatic annotation (unreviewed entries).

Member: methylisocitrate lyase (EC 4.1.3.30). Genes: HNP71_002392 (A0A840VVE0)
  (2S,3R)-3-hydroxybutane-1,2,3-tricarboxylate = pyruvate + succinate [RHEA:16809]

Pathway: propanoate degradation (organic acid metabolism) in Acidocella aromatica.
